Organism: Tripterygium wilfordii
Source: MapMan bin assignment (PLAZA 5.0)

Genes assigned to this bin (6):
TWI36G0763, TWI36G1093, TWI56G0690, TWI15G0506, TWI63G1350, TWI12G1351

MapMan bin: Protein biosynthesis > ribosome biogenesis > large ribosomal subunit (LSU) > LSU proteome > component RPL5
Identifier: 17.1.2.1.3
Parent bin: Protein biosynthesis > ribosome biogenesis > large ribosomal subunit (LSU) > LSU proteome
